A KEGG organism pathway
Organism: Mycolicibacterium rhodesiae (Prokaryotes > Bacteria > Actinomycetota > Mycolicibacterium)
Derived from the reference map by orthology, which does not show that the pathway is active here.

Reaction sequence 1
1. D-Fructose 6-phosphate <=> D-Mannose 6-phosphate. D-Mannose 6-phosphate <=> D-Fructose 6-phosphate (R00772, EC 5.3.1.8). Catalysed by mannose-6-phosphate isomerase: MycrhN_0416.
2. D-Mannose 6-phosphate <=> D-Mannose 1-phosphate (R01818, EC 5.4.2.8). Catalysed by phosphomannomutase: MycrhN_0418, MycrhN_0487.
3. D-Mannose 1-phosphate => GDP-mannose. GTP + D-Mannose 1-phosphate <=> Diphosphate + GDP-mannose (R00885, EC 2.7.7.13). Catalysed by mannose-1-phosphate guanylyltransferase: MycrhN_0425.

Reaction sequence 2
1. GDP-mannose => GDP-4-dehydro-6-deoxy-D-mannose. GDP-mannose <=> GDP-4-dehydro-6-deoxy-D-mannose + H2O (R00888, EC 4.2.1.47). Catalysed by GDPmannose 4,6-dehydratase: MycrhN_0302, MycrhN_4913.
2. GDP-4-dehydro-6-deoxy-D-mannose => GDP-L-fucose. GDP-L-fucose + NADP+ <=> GDP-4-dehydro-6-deoxy-D-mannose + NADPH + H+ (R05692, EC 1.1.1.271). Catalysed by GDP-L-fucose synthase: MycrhN_0301, MycrhN_4912.

Further reactions
D-Fructose => D-Fructose 6-phosphate. ATP + D-Fructose <=> ADP + D-Fructose 6-phosphate (R00760, EC 2.7.1.4). Catalysed by fructokinase: MycrhN_3277.
D-Fructose 6-phosphate => D-Fructose 1,6-bisphosphate. ATP + D-Fructose 6-phosphate <=> ADP + D-Fructose 1,6-bisphosphate (R00756, EC 2.7.1.11). Catalysed by 6-phosphofructokinase 2: MycrhN_0035; ATP-dependent phosphofructokinase / diphosphate-dependent phosphofructokinase: MycrhN_5934.
D-Fructose 1,6-bisphosphate => D-Fructose 6-phosphate. D-Fructose 1,6-bisphosphate + H2O <=> D-Fructose 6-phosphate + Orthophosphate (R00762, EC 3.1.3.11). Catalysed by fructose-1,6-bisphosphatase II: MycrhN_3539; fructose-bisphosphatase: MycrhN_0357.
D-Fructose 6-phosphate <=> D-Fructose 1,6-bisphosphate. Diphosphate + D-Fructose 6-phosphate <=> Orthophosphate + D-Fructose 1,6-bisphosphate (R00764, EC 2.7.1.90). Catalysed by ATP-dependent phosphofructokinase / diphosphate-dependent phosphofructokinase: MycrhN_5934.
D-Fructose 1,6-bisphosphate <=> D-Glyceraldehyde 3-phosphate. D-Fructose 1,6-bisphosphate <=> Glycerone phosphate + D-Glyceraldehyde 3-phosphate (R01068, EC 4.1.2.13). Catalysed by fructose-bisphosphate aldolase, class I: MycrhN_4628; fructose-bisphosphate aldolase, class II: MycrhN_1317.
D-Glyceraldehyde 3-phosphate <=> Glycerone phosphate (R01015, EC 5.3.1.1). Catalysed by triosephosphate isomerase (TIM): MycrhN_5332.
D-Fructose 1-phosphate <=> Glycerone phosphate + D-Glyceraldehyde (R02568, EC 4.1.2.13). Catalysed by fructose-bisphosphate aldolase, class I: MycrhN_4628; fructose-bisphosphate aldolase, class II: MycrhN_1317.
D-Fructose 1-phosphate => D-Fructose 1,6-bisphosphate. ATP + D-Fructose 1-phosphate <=> ADP + D-Fructose 1,6-bisphosphate (R13203, EC 2.7.1.56). Catalysed by 1-phosphofructokinase: MycrhN_1626.
D-Fructose => D-Fructose 1-phosphate. Protein N(pi)-phospho-L-histidine + D-Fructose <=> Protein histidine + D-Fructose 1-phosphate (R03232, EC 2.7.1.202). Catalysed by fructose PTS system EIIBC or EIIC component: MycrhN_1627.
D-Sorbitol <=> D-Fructose. D-Sorbitol + NAD+ <=> D-Fructose + NADH + H+ (R00875, EC 1.1.1.14). Catalysed by L-iditol 2-dehydrogenase: MycrhN_3279.
L-Fuculose 1-phosphate => (S)-Lactaldehyde + Glycerone phosphate. L-Fuculose 1-phosphate <=> Glycerone phosphate + (S)-Lactaldehyde (R02262, EC 4.1.2.17). Catalysed by L-fuculose-phosphate aldolase: MycrhN_0663.
D-Allose 6-phosphate <=> D-Allulose 6-phosphate (R09030, EC 5.3.1.6). Catalysed by ribose 5-phosphate isomerase B: MycrhN_4124.
Mannitol <=> D-Fructose. Mannitol + NAD+ <=> D-Fructose + NADH + H+ (R00868, EC 1.1.1.67). Catalysed by mannitol 2-dehydrogenase: MycrhN_3278.

This pathway is Fructose and mannose metabolism - Mycolicibacterium rhodesiae.
KEGG pathway mrh00051
Class: Metabolism > Carbohydrate metabolism

Modules complete in this genome
GDP-L-Fuc biosynthesis, GDP-Man => GDP-L-Fuc (M01016)
GDP-Man biosynthesis, Fru-6P => GDP-Man (M01000)
